Path2Models BMID000000142356: Purine metabolism
Organism: Streptomyces hygroscopicus subsp. jinggangensis (strain 5008)
92 reactions and 90 genes.
The model assigns no subsystems; reactions are grouped by the KEGG pathway of their KEGG reaction, so a group may be only a fragment of its pathway. Arrows are two-way because the pipeline did not curate directions.

reaction | equation | compartment | EC | gene rule | PMID
MNXR4545_i: ATP:pyruvate 2-O-phosphotransferase | pyruvate + ATP ⇌ H(+) + ADP + phosphoenolpyruvate | intracellular | 2.7.1.40 | SHJG_3488 or SHJG_6499 or SHJG_4104 | -
MNXR59149_i: GTP:pyruvate 2-O-phosphotransferase | H(+) + pyruvate + GTP ⇌ H(+) + GDP(2-) + phosphoenolpyruvate | intracellular | 2.7.1.40 | SHJG_3488 or SHJG_6499 or SHJG_4104 | -
MNXR55888_i: 2'-Deoxyguanosine 5'-diphosphate:oxidized-thioredoxin 2'-oxidoreductase | thioredoxin + GDP(2-) ⇌ thioredoxin disulfide + H2O + dGDP | intracellular | 1.17.4.1 | SHJG_3781 or SHJG_6340 or SHJG_6341 or SHJG_6903 | -
MNXR55214_i: ATP:dGMP phosphotransferase | dGDP + ADP ⇌ ATP + dGMP(2-) | intracellular | 2.7.4.12, 2.7.4.8 | SHJG_2904 or SHJG_p1071 | -
MNXR3881_i: 2'-Deoxyguanosine 5'-monophosphate phosphohydrolase | H2O + dGMP(2-) ⇌ 2'-deoxyguanosine + phosphate | intracellular | 3.1.3.2, 3.1.3.31, 3.1.3.5, 3.1.3.6, 3.6.1.11 | SHJG_4931 | -
MNXR4525_i: Deoxyguanosine:orthophosphate ribosyltransferase | guanine + 2-deoxy-alpha-D-ribose 1-phosphate(2-) ⇌ 2'-deoxyguanosine + phosphate | intracellular | 2.4.2.1, 2.4.2.4 | SHJG_6031 | -
MNXR3905_i: dGTP triphosphohydrolase | H2O + dGTP(3-) ⇌ H(+) + triphosphate(4-) + 2'-deoxyguanosine | intracellular | 3.1.5.1 | SHJG_3946 | -
MNXR1527_i: ATP:deoxyguanosine 5'-phosphotransferase | H(+) + dGMP(2-) + ADP ⇌ ATP + 2'-deoxyguanosine | intracellular | 2.7.1.113, 2.7.1.74 | SHJG_4931 | -
MNXR3894_i: 2'-Deoxyguanosine 5'-triphosphate diphosphohydrolase | H2O + dGTP(3-) ⇌ H(+) + diphosphate(3-) + dGMP(2-) | intracellular | 3.5.4.25, 3.6.1.-, 3.6.1.19, 3.6.1.23, 3.6.1.55, 3.6.1.56 | SHJG_4367 or SHJG_4570 | -
MNXR55597_i: 5-phosphoribosylamine:diphosphate phospho-alpha-D-ribosyltransferase (glutamate-amidating) | H2O + L-glutamine zwitterion + 5-phosphoribosyl diphosphate ⇌ diphosphate(3-) + 5-phosphonato-D-ribosylaminium(1-) + L-glutamate | intracellular | 2.4.2.14 | SHJG_5011 | -
MNXR32727_i: Xanthosine-5'-phosphate:L-glutamine amido-ligase (AMP-forming) | H2O + 5'-xanthylate(2-) + ATP + L-glutamine zwitterion ⇌ 2 H(+) + diphosphate(3-) + GMP(3-) + AMP + L-glutamate | intracellular | 6.3.4.1, 6.3.5.2 | SHJG_5882 | -
MNXR55855_i: 5'-Phosphoribosylformylglycinamide:L-glutamine amido-ligase (ADP-forming) | H2O + ATP + L-glutamine zwitterion + N(2)-formyl-N(1)-(5-phospho-D-ribosyl)glycinamide(2-) ⇌ H(+) + 2-(Formamido)-N1-(5-prime-phosphoribosyl)acetamidine + ADP + L-glutamate + phosphate | intracellular | 6.3.5.3 | SHJG_5016 or SHJG_5017 or SHJG_5018 | -
MNXR55853_i: 2-(Formamido)-N1-(5-phosphoribosyl)acetamidine cyclo-ligase (ADP-forming) | H(+) + ATP + 2-(Formamido)-N1-(5-prime-phosphoribosyl)acetamidine ⇌ H(+) + 5-amino-1-(5-phosphonato-D-ribosyl)imidazol-3-ium + ADP + phosphate | intracellular | 6.3.3.1 | SHJG_5010 | -
MNXR590_i: 5-amino-1-(5-phospho-D-ribosyl)imidazole:carbon-dioxide ligase (ADP-forming) | 2 H(+) + 5-carboxylatoamino-1-(5-O-phosphonato-D-ribosyl)imidazole(3-) + ADP + phosphate ⇌ ATP + 5-amino-1-(5-phosphonato-D-ribosyl)imidazol-3-ium + bicarbonate | intracellular | 6.3.4.18 | SHJG_4525 | -
MNXR2788_i: Xanthosine-5'-phosphate:ammonia ligase (AMP-forming) | 2 H(+) + diphosphate(3-) + GMP(3-) + AMP ⇌ NH4(+) + 5'-xanthylate(2-) + ATP | intracellular | 6.3.4.1, 6.3.5.2 | SHJG_5882 | -
MNXR1403_i: Deoxyadenosine aminohydrolase | H(+) + H2O + 2'-deoxyadenosine ⇌ NH4(+) + 2'-deoxyinosine | intracellular | 3.5.4.17, 3.5.4.4 | SHJG_1992 or SHJG_2169 or SHJG_4035 or SHJG_5773 or SHJG_6015 or SHJG_6760 | -
MNXR4527_i: Deoxyinosine:orthophosphate ribosyltransferase | hypoxanthine + 2-deoxy-alpha-D-ribose 1-phosphate(2-) ⇌ phosphate + 2'-deoxyinosine | intracellular | 2.4.2.1, 2.4.2.4 | SHJG_6031 | -
MNXR466_i: Adenosine aminohydrolase | H(+) + H2O + adenosine ⇌ NH4(+) + inosine | intracellular | 3.5.4.4 | SHJG_1992 or SHJG_2169 or SHJG_4035 or SHJG_5773 or SHJG_6015 or SHJG_6760 | -
MNXR3873_i: Inosine 5'-monophosphate phosphohydrolase | inosine + phosphate ⇌ IMP(2-) + H2O | intracellular | 3.1.3.1, 3.1.3.31, 3.1.3.5 | SHJG_4931 | -
MNXR54990_i: IMP:L-aspartate ligase (GDP-forming) | H(+) + IMP(2-) + L-aspartate(1-) + GTP ⇌ 2 H(+) + GDP(2-) + N(6)-(1,2-dicarboxylatoethyl)-AMP(4-) + phosphate | intracellular | 6.3.4.4 | SHJG_5398 | -
MNXR514_i: N6-(1,2-dicarboxyethyl)AMP AMP-lyase (fumarate-forming) | AMP + fumarate(2-) ⇌ N(6)-(1,2-dicarboxylatoethyl)-AMP(4-) | intracellular | 4.3.2.2 | SHJG_2692 | -
MNXR55568_i: ATP:GMP phosphotransferase | H(+) + GMP(3-) + ATP ⇌ GDP(2-) + ADP | intracellular | 2.7.4.8 | SHJG_2904 or SHJG_p1071 | -
MNXR59154_i: polyribonucleotide:phosphate guanylyltransferase | A 3'-phosphopolynucleotide + phosphate ⇌ GDP(2-) + A 3'-phosphopolynucleotide | intracellular | 2.7.7.8 | SHJG_6824 | -
MNXR59152_i: polyribonucleotide:phosphate adenylyltransferase | A 3'-phosphopolynucleotide + phosphate ⇌ A 3'-phosphopolynucleotide + ADP | intracellular | 2.7.7.8 | SHJG_6824 | -
MNXR59150_i: ATP:polynucleotide adenylyltransferase | ATP + A 3'-phosphopolynucleotide ⇌ diphosphate(3-) + A 3'-phosphopolynucleotide | intracellular | 2.7.7.19, 2.7.7.48, 2.7.7.6 | SHJG_2903 or SHJG_5782 or SHJG_5783 or SHJG_5824 | -
MNXR59156_i: GTP:RNA guanylyltransferase (DNA-directed) | A 3'-phosphopolynucleotide + GTP ⇌ diphosphate(3-) + A 3'-phosphopolynucleotide | intracellular | 2.7.7.48, 2.7.7.6 | SHJG_2903 or SHJG_5782 or SHJG_5783 or SHJG_5824 | -
MNXR14582_i: Deoxyadenosine 5'-triphosphate:DNA deoxynucleotidyltransferase (DNA-directed) | diphosphate(3-) + DNA ⇌ dATP + DNA | intracellular | 2.7.7.7 | SHJG_3283 or SHJG_3476 or SHJG_3542 or SHJG_4056 or SHJG_5026 or SHJG_5192 or SHJG_5470 or SHJG_5508 or SHJG_6172 or SHJG_7166 | -
MNXR55765_i: ATP:dADP phosphotransferase | ATP + dADP ⇌ dATP + ADP | intracellular | 2.7.4.6 | SHJG_4104 or SHJG_3488 or SHJG_6499 | -
MNXR59224_i: dATP:pyruvate 2-O-phosphotransferase | pyruvate + dATP ⇌ H(+) + dADP + phosphoenolpyruvate | intracellular | 2.7.1.40 | SHJG_3488 or SHJG_6499 or SHJG_4104 | -
MNXR55886_i: 2'-Deoxyadenosine 5'-diphosphate:oxidized-thioredoxin 2'-oxidoreductase | thioredoxin + ADP ⇌ thioredoxin disulfide + H2O + dADP | intracellular | 1.17.4.1 | SHJG_3781 or SHJG_6340 or SHJG_6341 or SHJG_6903 | -
MNXR55198_i: ATP:dAMP phosphotransferase | dADP + ADP ⇌ ATP + dAMP | intracellular | 2.7.4.11, 2.7.4.3 | SHJG_2436 or SHJG_5818 | -
MNXR3879_i: 2'-Deoxyadenosine 5'-monophosphate phosphohydrolase | H2O + dAMP ⇌ 2'-deoxyadenosine + phosphate | intracellular | 3.1.3.5 | SHJG_4931 | -
MNXR4523_i: Deoxyadenosine:orthophosphate ribosyltransferase | adenine + 2-deoxy-alpha-D-ribose 1-phosphate(2-) ⇌ 2'-deoxyadenosine + phosphate | intracellular | 2.4.2.1, 2.4.2.4 | SHJG_6031 | -
MNXR1405_i: ATP:deoxyadenosine 5'-phosphotransferase | H(+) + dAMP + ADP ⇌ ATP + 2'-deoxyadenosine | intracellular | 2.7.1.74, 2.7.1.76 | SHJG_4931 | -
MNXR59293_i: dGTP:pyruvate 2-O-phosphotransferase | pyruvate + dGTP(3-) ⇌ H(+) + dGDP + phosphoenolpyruvate | intracellular | 2.7.1.40 | SHJG_3488 or SHJG_6499 or SHJG_4104 | -
MNXR55762_i: ATP:dGDP phosphotransferase | H(+) + ATP + dGDP ⇌ dGTP(3-) + ADP | intracellular | 2.7.4.6 | SHJG_4104 or SHJG_3488 or SHJG_6499 | -
MNXR14583_i: Deoxyguanosine 5'-triphosphate:DNA deoxynucleotidyltransferase (DNA-directed) | diphosphate(3-) + DNA ⇌ dGTP(3-) + DNA | intracellular | 2.7.7.7 | SHJG_3283 or SHJG_3476 or SHJG_3542 or SHJG_4056 or SHJG_5026 or SHJG_5192 or SHJG_5470 or SHJG_5508 or SHJG_6172 or SHJG_7166 | -
MNXR54984_i: AMP:diphosphate phospho-D-ribosyltransferase | adenine + 5-phosphoribosyl diphosphate ⇌ diphosphate(3-) + AMP | intracellular | 2.4.2.7, 2.4.2.8 | SHJG_2938 | -
MNXR55640_i: IMP:diphosphate phospho-D-ribosyltransferase | hypoxanthine + 5-phosphoribosyl diphosphate ⇌ diphosphate(3-) + IMP(2-) | intracellular | 2.4.2.8 | SHJG_5532 | -
MNXR3100_i: IMP:NAD+ oxidoreductase | H(+) + NADH(2-) + 5'-xanthylate(2-) ⇌ IMP(2-) + H2O + NAD(+) | intracellular | 1.1.1.205 | SHJG_2892 or SHJG_5867 or SHJG_5868 | -
MNXR3904_i: Inosine 5'-triphosphate pyrophosphohydrolase | H2O + ITP(3-) ⇌ H(+) + diphosphate(3-) + IMP(2-) | intracellular | 3.6.1.-, 3.6.1.19, 3.6.1.8 | SHJG_4367 or SHJG_4570 | -
MNXR3099_i: IMP 1,2-hydrolase (decyclizing) | IMP(2-) + H2O ⇌ 5-formamido-1-(5-phospho-D-ribosyl)imidazole-4-carboxamide(2-) | intracellular | 2.1.2.3, 3.5.4.10 | SHJG_5916 | -
MNXR588_i: 10-Formyltetrahydrofolate:5'-phosphoribosyl-5-amino-4-imidazolecarboxamide formyltransferase | 10-formyltetrahydrofolate(2-) + 5-amino-1-(5-phospho-D-ribosyl)imidazole-4-carboxamide(2-) ⇌ 5-formamido-1-(5-phospho-D-ribosyl)imidazole-4-carboxamide(2-) + (6S)-5,6,7,8-tetrahydrofolate | intracellular | 2.1.2.3 | SHJG_5916 or SHJG_5915 | -
MNXR589_i: 5-formaminoimidazole-4-carboxamide-1-beta-D-ribofuranosyl 5'-monophosphate synthetase | ATP + 5-amino-1-(5-phospho-D-ribosyl)imidazole-4-carboxamide(2-) + formate ⇌ 5-formamido-1-(5-phospho-D-ribosyl)imidazole-4-carboxamide(2-) + ADP + phosphate | intracellular | 6.3.4.- | SHJG_5916 | -
MNXR2551_i: 10-Formyltetrahydrofolate:5'-phosphoribosylglycinamide formyltransferase | H(+) + N(2)-formyl-N(1)-(5-phospho-D-ribosyl)glycinamide(2-) + (6S)-5,6,7,8-tetrahydrofolate ⇌ 10-formyltetrahydrofolate(2-) + N(1)-(5-phospho-D-ribosyl)glycinamide(1-) | intracellular | 2.1.2.2 | SHJG_5915 or SHJG_5916 | -
MNXR4421_i: 5-Phospho-D-ribosylamine:glycine ligase (ADP-forming) | H(+) + N(1)-(5-phospho-D-ribosyl)glycinamide(1-) + ADP + phosphate ⇌ glycine + ATP + 5-phosphonato-D-ribosylaminium(1-) | intracellular | 6.3.4.13 | SHJG_5025 | -
MNXR56494_i: 5'-Inosinate phosphoribohydrolase | hypoxanthine + D-ribose 5-phosphate ⇌ IMP(2-) + H2O | intracellular | 3.2.2.12 | SHJG_5532 | -
MNXR56050_i: XMP:pyrophosphate phosphoribosyltransferase | 9H-xanthine + 5-phosphoribosyl diphosphate ⇌ diphosphate(3-) + 5'-xanthylate(2-) | intracellular | 2.4.2.22, 2.4.2.8 | SHJG_5532 | -
MNXR55611_i: GMP:diphosphate 5-phospho-alpha-D-ribosyltransferase | guanine + 5-phosphoribosyl diphosphate ⇌ diphosphate(3-) + GMP(3-) | intracellular | 2.4.2.22, 2.4.2.7, 2.4.2.8 | SHJG_5532 or SHJG_2938 | -
MNXR3882_i: Guanosine 5'-monophosphate phosphohydrolase | guanosine + phosphate ⇌ GMP(3-) + H2O | intracellular | 3.1.3.1, 3.1.3.2, 3.1.3.25, 3.1.3.31, 3.1.3.5, 3.1.3.6, 3.6.1.11 | SHJG_4931 | -
MNXR3897_i: GTP diphosphohydrolase (diphosphate-forming) | H2O + GTP ⇌ H(+) + diphosphate(3-) + GMP(3-) | intracellular | 3.5.4.25, 3.6.1.19, 3.6.1.55, 3.6.1.8, 3.6.1.9 | SHJG_4367 or SHJG_4570 | -
MNXR4764_i: ATP:sulfate adenylyltransferase | H(+) + ATP + sulfate ⇌ diphosphate(3-) + adenosine 5'-phosphosulfate | intracellular | 2.7.7.4 | SHJG_7185 | -
MNXR513_i: ATP:adenylylsulfate 3'-phosphotransferase | H(+) + 3'-phosphoadenosine-5'-phosphosulfate + ADP ⇌ adenosine 5'-phosphosulfate + ATP | intracellular | 2.7.1.25 | SHJG_7186 | -
MNXR3896_i: XTP pyrophosphohydrolase | H(+) + diphosphate(3-) + 5'-xanthylate(2-) ⇌ XTP(3-) + H2O | intracellular | 3.6.1.-, 3.6.1.19 | SHJG_4367 or SHJG_4570 | -
MNXR55792_i: 2'-Deoxyinosine-5'-triphosphate pyrophosphohydrolase | dITP + H2O ⇌ H(+) + diphosphate(3-) + dIMP | intracellular | 3.6.1.-, 3.6.1.19 | SHJG_4367 or SHJG_4570 | -
MNXR54985_i: 1-(5'-Phosphoribosyl)-5-amino-4-imidazolecarboxamide:pyrophosphate phosphoribosyltransferase | 5-phosphoribosyl diphosphate + 5-amino-4-imidazolecarboxyamide ⇌ diphosphate(3-) + 5-amino-1-(5-phospho-D-ribosyl)imidazole-4-carboxamide(2-) | intracellular | 2.4.2.7 | SHJG_2938 | -
MNXR515_i: 1-(5'-Phosphoribosyl)-5-amino-4-(N-succinocarboxamide)-imidazole AMP-lyase | (2S)-2-[5-amino-1-(5-O-phosphonato-beta-D-ribosyl)imidazole-4-carboxamido]succinate ⇌ 5-amino-1-(5-phospho-D-ribosyl)imidazole-4-carboxamide(2-) + fumarate(2-) | intracellular | 4.3.2.2 | SHJG_2692 | -
MNXR3872_i: Xanthosine 5'-phosphate phosphohydrolase | H2O + 5'-xanthylate(2-) ⇌ xanthosine + phosphate | intracellular | 3.1.3.5 | SHJG_4931 | -
MNXR4528_i: Xanthosine:orthophosphate ribosyltransferase | 9H-xanthine + alpha-D-ribose 1-phosphate(2-) ⇌ xanthosine + phosphate | intracellular | 2.4.2.-, 2.4.2.1 | SHJG_6031 | -
MNXR3054_i: hypoxanthine:NAD+ oxidoreductase | H2O + hypoxanthine + NAD(+) ⇌ H(+) + NADH(2-) + 9H-xanthine | intracellular | 1.1.1.204, 1.17.1.4 | SHJG_0675 or SHJG_0676 or SHJG_0677 or SHJG_7771 or SHJG_7772 or SHJG_7773 | -
MNXR5348_i: xanthine:NAD+ oxidoreductase | H(+) + NADH(2-) + 7,9-dihydro-1H-purine-2,6,8(3H)-trione ⇌ 9H-xanthine + H2O + NAD(+) | intracellular | 1.1.1.204, 1.17.1.4 | SHJG_0675 or SHJG_0676 or SHJG_0677 or SHJG_7771 or SHJG_7772 or SHJG_7773 | -
MNXR8992_i: urate,NADH:oxygen oxidoreductase (5-hydroxyisourate forming) | H(+) + NADH(2-) + dioxygen + 7,9-dihydro-1H-purine-2,6,8(3H)-trione ⇌ 5-hydroxyisouric acid + H2O + NAD(+) | intracellular | 1.14.13.113 | SHJG_7271 | -
MNXR7357_i: Urate:oxygen oxidoreductase | H2O + dioxygen + 7,9-dihydro-1H-purine-2,6,8(3H)-trione ⇌ 5-hydroxyisouric acid + hydrogen peroxide | intracellular | 1.7.3.3 | SHJG_7271 | -
MNXR8375_i: 5-hydroxyisourate amidohydrolase | H(+) + 5-hydroxy-2-oxo-4-ureido-2,5-dihydro-1H-imidazole-5-carboxylate ⇌ 5-hydroxyisouric acid + H2O | intracellular | 3.5.2.17 | SHJG_7270 | -
MNXR5351_i: Hypoxanthine:oxygen oxidoreductase | H2O + hypoxanthine + dioxygen ⇌ 9H-xanthine + hydrogen peroxide | intracellular | 1.17.1.4, 1.17.3.2, 1.2.3.11 | SHJG_0675 or SHJG_0676 or SHJG_0677 or SHJG_7771 or SHJG_7772 or SHJG_7773 | -
MNXR5352_i: Xanthine:oxygen oxidoreductase | hydrogen peroxide + 7,9-dihydro-1H-purine-2,6,8(3H)-trione ⇌ 9H-xanthine + H2O + dioxygen | intracellular | 1.17.3.2 | SHJG_0675 or SHJG_0676 or SHJG_0677 or SHJG_7771 or SHJG_7772 or SHJG_7773 | -
MNXR55757_i: ATP:GDP phosphotransferase | H(+) + GTP + ADP ⇌ ATP + GDP(2-) | intracellular | 2.7.4.6, 2.7.4.8 | SHJG_4104 or SHJG_3488 or SHJG_6499 | -
MNXR4526_i: inosine:phosphate alpha-D-ribosyltransferase | hypoxanthine + alpha-D-ribose 1-phosphate(2-) ⇌ inosine + phosphate | intracellular | 2.4.2.1, 2.4.2.15, 2.4.2.44 | SHJG_6031 | -
MNXR5297_i: Urea amidohydrolase | 2 H(+) + urea + H2O ⇌ CO(2) + 2 NH4(+) | intracellular | 3.5.1.5 | SHJG_2668 or SHJG_2669 or SHJG_2670 or SHJG_6626 or SHJG_6627 | -
MNXR1064_i: ATP:carbamate phosphotransferase | 2 H(+) + carbamoyl phosphate(2-) + ADP ⇌ CO(2) + NH4(+) + ATP | intracellular | 2.7.2.2 | SHJG_1496 | -
MNXR60197_i: 2-oxo-4-hydroxy-4-carboxy-5-ureidoimidazoline decarboxylase | H(+) + 5-hydroxy-2-oxo-4-ureido-2,5-dihydro-1H-imidazole-5-carboxylate ⇌ CO(2) + Allantoin | intracellular | 4.1.1.-, 4.1.1.n1 | SHJG_7269 | -
MNXR55024_i: Allantoin amidohydrolase | H2O + Allantoin ⇌ H(+) + allantoate | intracellular | 3.5.2.5 | SHJG_7296 | -
MNXR665_i: Allantoate amidinohydrolase | H2O + allantoate ⇌ urea + (-)-ureidoglycolate | intracellular | 3.5.3.4 | SHJG_7297 | -
MNXR55861_i: ATP:D-ribose-5-phosphate diphosphotransferase | H(+) + AMP + 5-phosphoribosyl diphosphate ⇌ ATP + D-ribose 5-phosphate | intracellular | 2.7.6.1 | SHJG_4595 | -
MNXR55844_i: D-Ribose 1,5-phosphomutase | alpha-D-ribose 1-phosphate(2-) ⇌ D-ribose 5-phosphate | intracellular | 5.4.2.2, 5.4.2.7 | SHJG_1995 | -
MNXR54983_i: ADP-ribose ribophosphohydrolase | H2O + ADP-D-ribose ⇌ 2 H(+) + AMP + D-ribose 5-phosphate | intracellular | 3.6.1.-, 3.6.1.13, 3.6.1.21, 3.6.1.53 | SHJG_3222 or SHJG_7286 | -
MNXR4425_i: 1-(5-Phosphoribosyl)-5-amino-4-carboxyimidazole:L-aspartate ligase (ADP-forming) | H(+) + (2S)-2-[5-amino-1-(5-O-phosphonato-beta-D-ribosyl)imidazole-4-carboxamido]succinate + ADP + phosphate ⇌ ATP + L-aspartate(1-) + 5-amino-1-(5-phosphonato-D-ribosyl)imidazole-4-carboxylate | intracellular | 6.3.2.6 | SHJG_5021 | -
MNXR591_i: 5-carboxyamino-1-(5-phospho-D-ribosyl)imidazole carboxymutase | 5-amino-1-(5-phosphonato-D-ribosyl)imidazole-4-carboxylate ⇌ 5-carboxylatoamino-1-(5-O-phosphonato-D-ribosyl)imidazole(3-) | intracellular | 5.4.99.18 | SHJG_4524 | -
MNXR883_i: ATP:ADP phosphatransferase | ATP + ADP ⇌ ATP + ADP | intracellular | 2.4.2.12, 2.7.4.6, 3.6.4.10 | SHJG_4104 or SHJG_3488 or SHJG_6499 | -
MNXR479_i: ATP:AMP phosphotransferase | AMP + ATP ⇌ 2 ADP | intracellular | 2.7.4.3 | SHJG_2436 or SHJG_5818 | -
MNXR486_i: ATP:adenosine 5'-phosphotransferase | H(+) + AMP + ADP ⇌ adenosine + ATP | intracellular | 2.7.1.20, 2.7.1.74 | SHJG_3638 or SHJG_4931 | -
MNXR3880_i: Adenosine 5'-monophosphate phosphohydrolase | adenosine + phosphate ⇌ AMP + H2O | intracellular | 3.1.3.1, 3.1.3.2, 3.1.3.31, 3.1.3.5, 3.1.3.6, 3.6.1.11, 3.6.1.5, 3.6.1.9 | SHJG_4931 or SHJG_3638 | -
MNXR4522_i: Adenosine:phosphate alpha-D-ribosyltransferase | adenosine + phosphate ⇌ adenine + alpha-D-ribose 1-phosphate(2-) | intracellular | 2.4.2.1, 2.4.2.28 | SHJG_6031 | -
MNXR56080_i: Adenosine ribohydrolase | H2O + adenosine ⇌ adenine + beta-D-ribose | intracellular | 3.2.2.1, 3.2.2.7, 3.2.2.8 | SHJG_6031 | -
MNXR4524_i: guanosine:phosphate alpha-D-ribosyltransferase | guanine + alpha-D-ribose 1-phosphate(2-) ⇌ guanosine + phosphate | intracellular | 2.4.2.1, 2.4.2.15 | SHJG_6031 | -
MNXR55766_i: ATP:IDP phosphotransferase | H(+) + ATP + IDP ⇌ ITP(3-) + ADP | intracellular | 2.7.4.6 | SHJG_4104 | -
MNXR55609_i: guanosine 3'-diphosphate 5'-triphosphate 5'-phosphohydrolase | 2 H(+) + guanosine 3',5'-bis(diphosphate) + phosphate ⇌ H(+) + guanosine 3'-diphosphate 5'-triphosphate + H2O | intracellular | 3.6.1.11, 3.6.1.40 | SHJG_4562 or SHJG_5580 | -
MNXR55610_i: ATP:GTP 3'-diphosphotransferase | H(+) + AMP + guanosine 3'-diphosphate 5'-triphosphate ⇌ ATP + GTP | intracellular | 2.7.6.5 | SHJG_2936 or SHJG_6892 | -
MNXR37_i: 2',3'-Cyclic GMP 3'-nucleotidohydrolase | H2O + 2',3'-cyclic GMP ⇌ H(+) + 3'-GMP | intracellular | 3.1.4.16 | SHJG_3489 | -
MNXR36_i: 2',3'-Cyclic AMP 3'-nucleotidohydrolase | H2O + 2',3'-cyclic AMP ⇌ H(+) + 3'-AMP | intracellular | 3.1.4.16 | SHJG_3489 | -
MNXR55758_i: ATP:dIDP phosphotransferase | dIDP + ATP ⇌ dITP + ADP | intracellular | 2.7.4.6 | SHJG_4104 | -
MNXR892_i: ATP phosphohydrolase | H2O + ATP ⇌ H(+) + ADP + phosphate | intracellular | 3.6.3.6 | SHJG_8785 or SHJG_8786 or SHJG_8787 or SHJG_8790 or SHJG_8791 | -

Genes: SHJG_3488, SHJG_6499, SHJG_4104, SHJG_4595, SHJG_1995, SHJG_3781, SHJG_6340, SHJG_6341, SHJG_6903, SHJG_5011, SHJG_5025, SHJG_5915, SHJG_5916, SHJG_5010, SHJG_2692, SHJG_5021, SHJG_6824, SHJG_2903, SHJG_5782, SHJG_5783, SHJG_5824, SHJG_3283, SHJG_3476, SHJG_3542, SHJG_4056, SHJG_5026, SHJG_5192, SHJG_5470, SHJG_5508, SHJG_6172, SHJG_7166, SHJG_2436, SHJG_5818, SHJG_5398, SHJG_4931, SHJG_3638, SHJG_2938, SHJG_1992, SHJG_2169, SHJG_4035, SHJG_5773, SHJG_6015, SHJG_6760, SHJG_6031, SHJG_2892, SHJG_5867, SHJG_5868, SHJG_5882, SHJG_5532, SHJG_2904, SHJG_p1071, SHJG_7297, SHJG_7296, SHJG_7271, SHJG_2668, SHJG_2669, SHJG_2670, SHJG_6626, SHJG_6627, SHJG_7270, SHJG_4562, SHJG_5580, SHJG_2936, SHJG_6892, SHJG_7185, SHJG_7186, SHJG_0675, SHJG_0676, SHJG_0677, SHJG_7771, SHJG_7772, SHJG_7773, SHJG_5016, SHJG_5017, SHJG_5018, SHJG_4367, SHJG_4570, SHJG_3489, SHJG_3946, SHJG_3222, SHJG_7286, SHJG_1496, SHJG_4525, SHJG_4524, SHJG_7269, SHJG_8785, SHJG_8786, SHJG_8787, SHJG_8790, SHJG_8791